# Glycosaminoglycan biosynthesis - heparan sulfate / heparin - Myxine glutinosa (Atlantic hagfish)
KEGG pathway mglt00534
Organism: Myxine glutinosa (Atlantic hagfish)
Projected from a reference pathway through KEGG orthologs, so not all of it need apply to this organism.
Only part of this genome's gene assignments is listed here.
Class: Metabolism > Glycan biosynthesis and metabolism

[Reactions]
* (Gal)2 (GlcA)1 (GlcNAc)1 (Xyl)1 (Ser)1 => (Gal)2 (GlcA)2 (GlcNAc)1 (Xyl)1 (Ser)1. UDP-D-glucuronate + G00162 <=> UDP + G00163 (R05935, EC 2.4.1.225). Catalysed by glucuronyl/N-acetylglucosaminyl transferase EXT2: EXT2 (137432189).
* G00164 + UDP-D-glucuronate <=> G00165 + UDP (R10138, EC 2.4.1.225). Catalysed by glucuronyl/N-acetylglucosaminyl transferase EXT2: EXT2.
* G00165 + UDP-N-acetyl-D-glucosamine <=> G13062 + UDP (R10139, EC 2.4.1.224). Catalysed by glucuronyl/N-acetylglucosaminyl transferase EXT2: EXT2.

[Other genes on the map]
* LOC137427041 (137427041): [heparan sulfate]-glucosamine 3-sulfotransferase 3 [K07809; EC 2.8.2.30]
* LOC137427045 (137427045): [heparan sulfate]-glucosamine 3-sulfotransferase 3 [K07809; EC 2.8.2.30]

[Modules complete in this genome]
* Glycosaminoglycan biosynthesis, heparan sulfate backbone (M00059)
